MapMan bin: External stimuli response > temperature > sensing and signalling
Species: Medicago truncatula
Database: MapMan bin assignment (PLAZA 5.0)
Identifier: 26.4.1
Parent bin: External stimuli response > temperature
Child terms with annotated genes: External stimuli response > temperature > sensing and signalling > temperature sensor protein (CNGC2) (1); External stimuli response > temperature > sensing and signalling > temperature sensor protein (PHY-B) (1); External stimuli response > temperature > sensing and signalling > transcriptional coactivator (HEMERA) (1)

External stimuli response > temperature > sensing and signalling > temperature sensor protein (CNGC2) (1):
Medtr7g012260

External stimuli response > temperature > sensing and signalling > temperature sensor protein (PHY-B) (1):
- Medtr2g034040

External stimuli response > temperature > sensing and signalling > transcriptional coactivator (HEMERA) (1):
Medtr2g018740
